Organism: Photobacterium chitinilyticum. Proteins placed by automatic annotation (unreviewed entries).

Sub-pathway: L-cysteine from L-serine
Step 1 of 2: serine O-acetyltransferase (EC 2.3.1.30). Genes: EDI28_17315 (A0A3S4TK48)
  L-serine + acetyl-CoA = O-acetyl-L-serine + CoA [RHEA:24560]
Step 2 of 2: cysteine synthase (EC 2.5.1.47). Genes: cysK (EDI28_00185, A0A444JU39)
  O-acetyl-L-serine + hydrogen sulfide = L-cysteine + acetate [RHEA:14829]

Pathway: L-cysteine biosynthesis (amino-acid biosynthesis) in Photobacterium chitinilyticum.
